Pathway: PI3K-Akt signaling pathway - Mus caroli (Ryukyu mouse)
KEGG pathway mcal04151
Organism: Mus caroli (Ryukyu mouse) (Eukaryotes > Animals > Mammals > Rodents)
Derived from the reference map by orthology, which does not show that the pathway is active here.
Class: Environmental Information Processing > Signal transduction

## Interactions and regulation (reference wiring, genes placed by orthology)
Key: -> activation, -| inhibition, => induced expression, =| repressed expression, --- binding, -+- dissociation, ..> indirect effect, -/- lost interaction, ... state change.
Stk11 -> Prkaa2/Prkaa1
Prkaa2/Prkaa1 -> the complex of Tsc2 + Tsc1
the complex of Tsc2 + Tsc1 -| Rheb
Rheb -> the complex of Rptor + Mtor + Mlst8
the complex of Rptor + Mtor + Mlst8 -| Eif4ebp1/110305658 [EIF4EBP1] (phosphorylation)
Eif4ebp1/110305658 [EIF4EBP1] -| Eif4e/Eif4e2/Eif4e1b
AMP -> Prkaa2/Prkaa1
Ddit4 -> the complex of Tsc2 + Tsc1 (indirect effect)
Mtor -> Rps6kb2/Rps6kb1 (phosphorylation)
Rps6kb2/Rps6kb1 -> Eif4b; Rps6 (phosphorylation)
Egf group (Egf, Tgfa, Ereg, Areg, Fgf1, Fgf2, Fgf8, Fgf16, Fgf7, Fgf5, Fgf6, Fgf4, Fgf3, Fgf20, Fgf22, Fgf18, Fgf10, Fgf17, Fgf9, Fgf19, Fgf21, Fgf23, Ngf, Bdnf, Ntf3, Ntf4, Ins, Igf1, Igf2, Pdgfa, Pdgfb, Pdgfc, Pdgfd, Csf1, Kitlg, Flt3lg, Vegfa, Vegfb, Pgf, Vegfd, Vegfc, Hgf, Angpt1, Angpt2, Angpt4, Efna5, Efna4, Efna3, Efna1, Efna2, Gdnf, Nrtn, Artn, Pspn, 110286053 [INS]) -> Egfr group (Egfr, Erbb2, Erbb3, Erbb4, Fgfr1, Fgfr2, Fgfr3, Fgfr4, Ngfr, Ntrk1, Ntrk2, Insr, Igf1r, Pdgfra, Pdgfrb, Csf1r, Kit, Flt3, Flt1, Flt4, Kdr, Met, Tek, Epha2, Ret)
Egfr group -> Grb2; Irs1
Grb2 -> Sos2/Sos1
Sos2/Sos1 -> Hras/Kras/Nras
Hras/Kras/Nras -> Raf1; Pik3ca group (Pik3ca, Pik3cd, Pik3cb, Pik3r3, Pik3r2, Pik3r1)
Raf1 -> Map2k1/Map2k2 (phosphorylation)
Map2k1/Map2k2 -> Mapk3/Mapk1 (phosphorylation)
Pik3ca group -> Phosphatidylinositol-3,4,5-trisphosphate
Phosphatidylinositol-3,4,5-trisphosphate -> Pdpk1; Akt3/Akt2/Akt1
Pdpk1 -> Rps6kb2/Rps6kb1; Prkca; Pkn1/Pkn2/Pkn3; Sgk1/Sgk2/Sgk3; Akt3/Akt2/Akt1 (phosphorylation)
Akt3/Akt2/Akt1 -> Nos3; Creb1 group (Creb1, Atf2, Atf4, Creb3l1, Creb3l4, Creb3, Creb3l2, Creb3l3, Creb5, Atf6b); Ikbkg/Chuk/Ikbkb; Mdm2 (phosphorylation)
Akt3/Akt2/Akt1 -| Raf1; Gsk3b; Cdkn1a; Cdkn1b; Foxo3; Bad; Casp9; the complex of Tsc2 + Tsc1; Nr4a1 (phosphorylation)
Akt3/Akt2/Akt1 is linked to Brca1 (relation type not given)
Gsk3b -| Gys2/Gys1; Myc; Ccnd1 (phosphorylation)
Cdkn1b -| the complex of Cdk2/Cdk4/Cdk6 + Ccnd1 group (Ccnd1, Ccnd2, Ccnd3, Ccne2, Ccne1)
Cdkn1a -| the complex of Cdk2/Cdk4/Cdk6 + Ccnd1 group
Bad -| Bcl2l1; Bcl2
Foxo3 => Cdkn1b; Rbl2; Pck1/Pck2; G6pc2/G6pc1/G6pc3; Faslg; Bcl2l11
Nr4a1 -| Rxra; Bcl2
Ikbkg/Chuk/Ikbkb -> Nfkb1/Rela (indirect effect)
Nfkb1/Rela => Bcl2l1; Myb
Creb1 group => Bcl2; Mcl1
Mdm2 -| Tp53
Irs1 -> Pik3ca group
Tlr2/Tlr4 -> Rac1
Rac1 -> Pik3ca group
Ppp2cb group (Ppp2cb, Ppp2ca, Ppp2r1b, Ppp2r1a, Ppp2r2b, Ppp2r2c, Ppp2r2d, Ppp2r2a, Ppp2r3a, Ppp2r3c, Ppp2r5b, Ppp2r5e, Ppp2r5c, Ppp2r5a, Ppp2r5d, 110301022 [PPP2R3]) -| Akt3/Akt2/Akt1 (dephosphorylation)
Gh1 group (Gh1, Prl, Osm, Il2, Il6, Il4, Il7, Ifnb1, Epo, Csf3, 110287831 [PRL], 110287897 [PRL], 110288311 [PRL], 110308314 [PRL], 110308482 [PRL], 110308603 [PRL], 110308620 [PRL], 110306329 [IL3], 110288626 [IFNA], 110288627 [IFNA], 110288628 [IFNA], 110292605 [IFNA], 110292939 [IFNA], 110292945 [IFNA], 110292969 [IFNA], 110292975 [IFNA], 110292981 [IFNA], 110293011 [IFNA], 110293017 [IFNA], 110293025 [IFNA], 110293074 [IFNA]) -> the complex of Prlr group (Prlr, Osmr, Il2ra, Il2rb, Il2rg, Il6r, Il4r, Il7r, Ifnar1, Ifnar2, Epor, Csf3r, 110309476 [IL3RA]) + Jak1/Jak2/Jak3
the complex of Cd19 + Pik3ap1 -> Pik3ca group
Syk -> Cd19 (phosphorylation)
Jak1/Jak2/Jak3 -> Pik3ca group
Them4 -| Akt3/Akt2/Akt1
Vwf group (Vwf, Thbs1, Thbs3, Comp, Thbs4, Thbs2, Lamc1, Lamb1, Lama2, Lama1, Fn1, Col1a2, Col1a1, Col2a1, Col4a5, Col4a6, Col4a3, Col4a4, Col4a1, Col4a2, Col6a3, Col6a6, Col6a5, Col6a2, Col6a1, Col9a1, Col9a2, Col9a3, Lama3, Lama4, Lamb2, Lamb3, Lamc2, Lamc3, Chad, Reln, Spp1, Vtn, Tnc, Tnr, Tnn, Tnxb, Ibsp, 110301934 [COL6A]) -> the complex of Itga2b group (Itga2b, Itga1, Itga2, Itga3, Itga4, Itga5, Itga6, Itgav, Itga7, Itga8, Itga9, Itga10, Itga11) + Itgb1 group (Itgb1, Itgb3, Itgb4, Itgb5, Itgb6, Itgb7, Itgb8) + Ptk2
Ptk2 -> Pik3ca group
Magi1/Magi2 -> Pten
Pten -| Phosphatidylinositol-3,4,5-trisphosphate (dephosphorylation)
the complex of Hsp90ab1 group (Hsp90ab1, Hsp90aa1, Hsp90b1, 110312679 [HSP90A]) + Cdc37 -> Akt3/Akt2/Akt1
Crtc2 -> Akt3/Akt2/Akt1 (phosphorylation)
Phlpp1/Phlpp2 -| Akt3/Akt2/Akt1 (dephosphorylation)
Tcl1a/Mtcp1/115032758 [TCL1B] -> Akt3/Akt2/Akt1
Ywhaq group (Ywhaq, Ywhaz, Ywhab, Ywhae, Ywhah, Ywhag, 110288882 [YWHAG_H]) -| Foxo3; Bad
the complex of Gnb1 group (Gnb1, Gnb2, Gnb3, Gnb4, Gnb5, Gng2, Gng3, Gng4, Gng5, Gng7, Gng8, Gng10, Gng11, Gng12, Gng14, Gng13, Gngt1, Gngt2) + F2r group (F2r, Chrm1, Chrm2, Lpar1, Lpar2, Lpar3, Lpar4, Lpar5, Lpar6) -> Pik3cg/Pik3r6/Pik3r5
Pik3cg/Pik3r6/Pik3r5 -> Phosphatidylinositol-3,4,5-trisphosphate

## Genes
Gys2 (110296056): glycogen [starch] synthase, liver isoform X1 [K00693; EC 2.4.1.11]
Gys1 (110299309): glycogen [starch] synthase, muscle [K00693; EC 2.4.1.11]
Pik3ca (110290798): phosphatidylinositol 4,5-bisphosphate 3-kinase catalytic subunit alpha isoform [K00922; EC 2.7.1.153]
Pik3cd (110292183): phosphatidylinositol 4,5-bisphosphate 3-kinase catalytic subunit delta isoform isoform X1 [K00922; EC 2.7.1.153]
Pik3cb (110301355): phosphatidylinositol 4,5-bisphosphate 3-kinase catalytic subunit beta isoform [K00922; EC 2.7.1.153]
G6pc2 (110290368): glucose-6-phosphatase 2 isoform X1 [K01084; EC 3.1.3.9]
G6pc1 (110305120): glucose-6-phosphatase [K01084; EC 3.1.3.9]
G6pc3 (110305123): glucose-6-phosphatase 3 [K01084; EC 3.1.3.9]
Pten (110285202): phosphatidylinositol 3,4,5-trisphosphate 3-phosphatase and dual-specificity protein phosphatase PTEN [K01110; EC 3.1.3.16, 3.1.3.48, 3.1.3.67]
Pck1 (110283952): phosphoenolpyruvate carboxykinase, cytosolic [GTP] [K01596; EC 4.1.1.32]
Pck2 (110309202): phosphoenolpyruvate carboxykinase [GTP], mitochondrial isoform X1 [K01596; EC 4.1.1.32]
Cdk4 (110303132): cyclin-dependent kinase 4 isoform X1 [K02089; EC 2.7.11.22]
Cdk6 (110294345): cyclin-dependent kinase 6 [K02091; EC 2.7.11.22]
Bad (110285481): bcl2-associated agonist of cell death isoform X1 [K02158]
Bcl2 (110302433): apoptosis regulator Bcl-2 [K02161]
Cdk2 (110303221): cyclin-dependent kinase 2 isoform X1 [K02206; EC 2.7.11.22]
Mcl1 (110291321): myeloid leukemia cell differntiation protein MCL-1 [K02539]
Nfkb1 (110291231): nuclear factor NF-kappa-B p105 subunit isoform X1 [K02580]
Ngf (110291584): beta-nerve growth factor [K02582]
Ngfr (110305182): tumor necrosis factor receptor superfamily member 16 [K02583]
Pik3r3 (110292624): phosphatidylinositol 3-kinase regulatory subunit gamma [K02649]
Pik3r2 (110299855): phosphatidylinositol 3-kinase regulatory subunit beta isoform X1 [K02649]
Pik3r1 (110308009): phosphatidylinositol 3-kinase regulatory subunit alpha isoform X1 [K02649]
Prkca (110304357): protein kinase C alpha type [K02677; EC 2.7.11.13]
Hras (110297313): GTPase HRas isoform X2 [K02833]
Rps6 (110292653): 40S ribosomal protein S6 [K02991]
Gsk3b (110311365): glycogen synthase kinase-3 beta isoform X2 [K03083; EC 2.7.11.26]
Sos2 (110306968): son of sevenless homolog 2 isoform X1 [K03099]
Sos1 (110312423): son of sevenless homolog 1 [K03099]
Ntrk1 (110290875): high affinity nerve growth factor receptor isoform X1 [K03176; EC 2.7.10.1]
Eif4b (110309992): eukaryotic translation initiation factor 4B [K03258]
Eif4e (110291348): eukaryotic translation initiation factor 4E isoform X1 [K03259]
Eif4e2 (110292210): eukaryotic translation initiation factor 4E type 2 isoform X1 [K03259]
Eif4e1b (110308348): eukaryotic translation initiation factor 4E type 1B isoform X1 [K03259]
Ppp2r1b (110302129): serine/threonine-protein phosphatase 2A 65 kDa regulatory subunit A beta isoform isoform X1 [K03456]
Ppp2r1a (110312643): serine/threonine-protein phosphatase 2A 65 kDa regulatory subunit A alpha isoform [K03456]
Vwf (110295806): von Willebrand factor [K03900]
F2r (110308051): proteinase-activated receptor 1 [K03914]
Hsp90ab1 (110283647): heat shock protein HSP 90-beta [K04079]
Hsp90aa1 (110307130): heat shock protein HSP 90-alpha [K04079]
110312679: LOW QUALITY PROTEIN: heat shock protein HSP 90-alpha-like [K04079]
Chrm1 (110285542): muscarinic acetylcholine receptor M1 [K04129]
Chrm2 (110296617): muscarinic acetylcholine receptor M2 [K04130]
Lpar6 (110309180): lysophosphatidic acid receptor 6 [K04273]
Lpar4 (110287196): lysophosphatidic acid receptor 4 [K04275]
Lpar1 (110292580): lysophosphatidic acid receptor 1 isoform X1 [K04289]
Lpar2 (110300387): lysophosphatidic acid receptor 2 [K04291]
Lpar3 (110291198): lysophosphatidic acid receptor 3 [K04294]
Gng12 (110296551): guanine nucleotide-binding protein G(I)/G(S)/G(O) subunit gamma-12 [K04347]
Gng14 (110300627): putative guanine nucleotide-binding protein G(I)/G(S)/G(O) subunit gamma-14 [K04347]
Ppp2r2b (110284493): serine/threonine-protein phosphatase 2A 55 kDa regulatory subunit B beta isoform isoform X2 [K04354]
Ppp2r2c (110294530): protein phosphatase 2, regulatory subunit B, gamma isoform X3 [K04354]
Ppp2r2d (110298725): serine/threonine-protein phosphatase 2A 55 kDa regulatory subunit B delta isoform isoform X1 [K04354]
Ppp2r2a (110309355): serine/threonine-protein phosphatase 2A 55 kDa regulatory subunit B alpha isoform isoform X1 [K04354]
Bdnf (110285237): LOW QUALITY PROTEIN: brain-derived neurotrophic factor [K04355]
Ntf3 (110296798): neurotrophin-3 isoform X1 [K04356]
Egf (110291005): pro-epidermal growth factor isoform X1 [K04357]
Fgf8 (110285629): fibroblast growth factor 8 isoform X1 [K04358]
Fgf16 (110287226): fibroblast growth factor 16 [K04358]
Fgf7 (110289950): fibroblast growth factor 7 [K04358]
Fgf5 (110295342): fibroblast growth factor 5 isoform X1 [K04358]
Fgf6 (110296943): fibroblast growth factor 6 [K04358]
Fgf4 (110299316): fibroblast growth factor 4 [K04358]
Fgf3 (110299386): fibroblast growth factor 3 [K04358]
Fgf20 (110300580): fibroblast growth factor 20 [K04358]
Fgf22 (110303818): fibroblast growth factor 22 isoform X1 [K04358]
Fgf18 (110305760): fibroblast growth factor 18 [K04358]
Fgf10 (110308330): fibroblast growth factor 10 [K04358]
Fgf17 (110308847): fibroblast growth factor 17 isoform X1 [K04358]
Fgf9 (110309422): fibroblast growth factor 9 [K04358]
Pdgfa (110294651): platelet-derived growth factor subunit A isoform X1 [K04359]
Ntrk2 (110307883): BDNF/NT-3 growth factors receptor isoform X1 [K04360; EC 2.7.10.1]
Egfr (110304228): epidermal growth factor receptor isoform X1 [K04361; EC 2.7.10.1]
Fgfr1 (110299550): fibroblast growth factor receptor 1 isoform X2 [K04362; EC 2.7.10.1]
Pdgfra (110295292): platelet-derived growth factor receptor alpha [K04363; EC 2.7.10.1]
Grb2 (110304772): growth factor receptor-bound protein 2 isoform X1 [K04364]
Raf1 (110296919): RAF proto-oncogene serine/threonine-protein kinase isoform X1 [K04366; EC 2.7.11.1]
Map2k1 (110301502): dual specificity mitogen-activated protein kinase kinase 1 [K04368; EC 2.7.12.2]
Map2k2 (110303196): dual specificity mitogen-activated protein kinase kinase 2 isoform X1 [K04369; EC 2.7.12.2]
Mapk3 (110297836): mitogen-activated protein kinase 3 [K04371; EC 2.7.11.24]
Mapk1 (110311382): mitogen-activated protein kinase 1 [K04371; EC 2.7.11.24]
Atf4 (110310868): cyclic AMP-dependent transcription factor ATF-4 [K04374]
Myc (110310583): myc proto-oncogene protein [K04377]
Ppp2cb (110299736): serine/threonine-protein phosphatase 2A catalytic subunit beta isoform [K04382; EC 3.1.3.16]
Ppp2ca (110305092): serine/threonine-protein phosphatase 2A catalytic subunit alpha isoform [K04382; EC 3.1.3.16]
Faslg (110300709): tumor necrosis factor ligand superfamily member 6 isoform X1 [K04389]
Rac1 (110293965): ras-related C3 botulinum toxin substrate 1 [K04392]
Casp9 (110293440): caspase-9 [K04399; EC 3.4.22.62]
Jak2 (110285435): tyrosine-protein kinase JAK2 [K04447; EC 2.7.10.2]
Atf2 (110286367): cyclic AMP-dependent transcription factor ATF-2 isoform X1 [K04450]
Tp53 (110305297): cellular tumor antigen p53 isoform X1 [K04451]
Akt3 (110294471): RAC-gamma serine/threonine-protein kinase isoform X1 [K04456; EC 2.7.11.1]
Akt2 (110297609): RAC-beta serine/threonine-protein kinase [K04456; EC 2.7.11.1]
Akt1 (110307022): RAC-alpha serine/threonine-protein kinase isoform X1 [K04456; EC 2.7.11.1]
Nr4a1 (110310281): nuclear receptor subfamily 4 group A member 1 [K04465]
Chuk (110285285): inhibitor of nuclear factor kappa-B kinase subunit alpha isoform X1 [K04467; EC 2.7.11.10]
Ccnd1 (110298189): G1/S-specific cyclin-D1 isoform X1 [K04503]
110286053: insulin [K04526]
Ins (110299132): insulin [K04526]
Insr (110300622): insulin receptor isoform X1 [K04527; EC 2.7.10.1]
Gnb1 (110292306): guanine nucleotide-binding protein G(I)/G(S)/G(T) subunit beta-1 [K04536]
Gnb2 (110294718): guanine nucleotide-binding protein G(I)/G(S)/G(T) subunit beta-2 [K04537]
Gnb4 (110290992): guanine nucleotide-binding protein subunit beta-4 isoform X1 [K04538]
Gnb5 (110301552): guanine nucleotide-binding protein subunit beta-5 [K04539]
Gng3 (110285794): guanine nucleotide-binding protein G(I)/G(S)/G(O) subunit gamma-3 [K04540]
Gng4 (110308267): guanine nucleotide-binding protein G(I)/G(S)/G(O) subunit gamma-4 [K04541]
Gng5 (110291468): guanine nucleotide-binding protein G(I)/G(S)/G(O) subunit gamma-5 [K04542]
Gng7 (110303682): guanine nucleotide-binding protein G(I)/G(S)/G(O) subunit gamma-7 [K04543]
Gng8 (110299246): guanine nucleotide-binding protein G(I)/G(S)/G(O) subunit gamma-8 [K04544]
Gng10 (110292758): guanine nucleotide-binding protein G(I)/G(S)/G(O) subunit gamma-10 [K04545]
Gng11 (110296688): guanine nucleotide-binding protein G(I)/G(S)/G(O) subunit gamma-11 [K04546]
Gng13 (110283696): guanine nucleotide-binding protein G(I)/G(S)/G(O) subunit gamma-13 [K04547]
Gngt1 (110296864): guanine nucleotide-binding protein G(T) subunit gamma-T1 [K04548]
Gngt2 (110305185): guanine nucleotide-binding protein G(I)/G(S)/G(O) subunit gamma-T2 [K04549]
Bcl2l1 (110288823): bcl-2-like protein 1 [K04570]
Thbs3 (110290706): thrombospondin-3 [K04659]
Comp (110300418): cartilage oligomeric matrix protein isoform X1 [K04659]
Thbs4 (110307848): thrombospondin-4 [K04659]
Thbs2 (110312609): thrombospondin-2 [K04659]
Rps6kb2 (110285417): ribosomal protein S6 kinase beta-2 isoform X1 [K04688; EC 2.7.11.1]
Rps6kb1 (110304919): ribosomal protein S6 kinase beta-1 isoform X1 [K04688; EC 2.7.11.1]
Rela (110285703): transcription factor p65 [K04735]
110306329: interleukin 3 [K04736]
110309476: interleukin-3 receptor subunit alpha isoform X5 [K04737]
Il6r (110291421): interleukin-6 receptor subunit alpha isoform X1 [K05055]
Osmr (110310557): oncostatin-M-specific receptor subunit beta isoform X1 [K05057]
Csf3r (110293219): granulocyte colony-stimulating factor receptor isoform X1 [K05061]
Il2ra (110289347): interleukin-2 receptor subunit alpha [K05068]
Il2rb (110310694): interleukin-2 receptor subunit beta [K05069]
Il2rg (110286942): cytokine receptor common subunit gamma isoform X1 [K05070]
Il4r (110299093): interleukin-4 receptor subunit alpha isoform X1 [K05071]
Il7r (110310926): interleukin-7 receptor subunit alpha isoform X1 [K05072]
Epor (110301928): erythropoietin receptor isoform X1 [K05079]
Prlr (110310217): prolactin receptor isoform X1 [K05081]
Erbb2 (110304771): receptor tyrosine-protein kinase erbB-2 [K05083; EC 2.7.10.1]
Erbb3 (110302668): receptor tyrosine-protein kinase erbB-3 isoform X1 [K05084; EC 2.7.10.1]
Erbb4 (110312376): receptor tyrosine-protein kinase erbB-4 isoform X1 [K05085; EC 2.7.10.1]
Igf1r (110297825): insulin-like growth factor 1 receptor isoform X2 [K05087; EC 2.7.10.1]
Pdgfrb (110284880): platelet-derived growth factor receptor beta isoform X2 [K05089; EC 2.7.10.1]
Csf1r (110285184): macrophage colony-stimulating factor 1 receptor [K05090; EC 2.7.10.1]
Kit (110294693): mast/stem cell growth factor receptor Kit isoform X1 [K05091; EC 2.7.10.1]
Flt3 (110294537): receptor-type tyrosine-protein kinase FLT3 [K05092; EC 2.7.10.1]
Fgfr2 (110299396): fibroblast growth factor receptor 2 isoform X1 [K05093; EC 2.7.10.1]
Fgfr3 (110293909): fibroblast growth factor receptor 3 isoform X8 [K05094; EC 2.7.10.1]
Fgfr4 (110307648): fibroblast growth factor receptor 4 isoform X1 [K05095; EC 2.7.10.1]
Flt1 (110294038): vascular endothelial growth factor receptor 1 [K05096; EC 2.7.10.1]
Flt4 (110304471): vascular endothelial growth factor receptor 3 [K05097; EC 2.7.10.1]
Kdr (110294607): vascular endothelial growth factor receptor 2 [K05098; EC 2.7.10.1]
Met (110295947): hepatocyte growth factor receptor isoform X2 [K05099; EC 2.7.10.1]
Epha2 (110292090): ephrin type-A receptor 2 isoform X1 [K05103; EC 2.7.10.1]
Tek (110293136): angiopoietin-1 receptor isoform X1 [K05121; EC 2.7.10.1]
Ret (110295751): proto-oncogene tyrosine-protein kinase receptor Ret [K05126; EC 2.7.10.1]
Ifnar1 (110311756): interferon alpha/beta receptor 1 [K05130]
Ifnar2 (110311924): interferon alpha/beta receptor 2 isoform X2 [K05131]
Il6 (110295330): interleukin-6 [K05405]
110288626: interferon alpha [K05414]
110288627: interferon alpha [K05414]
110288628: interferon alpha [K05414]
110292605: interferon alpha [K05414]
110292939: interferon alpha [K05414]
110292945: interferon alpha [K05414]
110292969: interferon alpha [K05414]
110292975: interferon alpha [K05414]
110292981: interferon alpha [K05414]
110293011: interferon alpha [K05414]
110293017: interferon alpha [K05414]
110293025: interferon alpha [K05414]
110293074: interferon alpha [K05414]
Ifnb1 (110293791): interferon beta [K05415]
Osm (110306250): oncostatin M [K05418]
Csf3 (110306088): granulocyte colony-stimulating factor [K05423]
Il2 (110291180): interleukin-2 [K05429]
Il4 (110306003): interleukin 4 [K05430]
Il7 (110290996): interleukin 7 [K05431]
Epo (110295387): erythropoietin isoform X1 [K05437]
Gh1 (110305672): growth hormone [K05438]
110287831: prolactin [K05439]
110287897: prolactin [K05439]
110288311: prolactin [K05439]
Prl (110308241): prolactin [K05439]
110308314: prolactin [K05439]
110308482: prolactin [K05439]
110308603: prolactin [K05439]
110308620: prolactin [K05439]
Vegfa (110284402): vascular endothelial growth factor A isoform X1 [K05448]
Vegfd (110287326): vascular endothelial growth factor D [K05449]
Vegfc (110300171): vascular endothelial growth factor C [K05449]
Pdgfc (110290924): platelet-derived growth factor C [K05450]
Pdgfd (110301590): platelet-derived growth factor D isoform X2 [K05450]
Gdnf (110310770): glial cell line-derived neurotrophic factor isoform X1 [K05452]
Csf1 (110291496): macrophage colony-stimulating factor 1 isoform X1 [K05453]
Flt3lg (110297597): fms-related tyrosine kinase 3 ligand isoform X1 [K05454]
Igf1 (110304009): insulin-like growth factor I isoform X1 [K05459]
Hgf (110294216): hepatocyte growth factor isoform X1 [K05460]
Kitlg (110302981): kit ligand isoform X1 [K05461]
Efna5 (110283991): ephrin-A5 isoform X1 [K05462]
Efna4 (110291542): ephrin-A4 isoform X2 [K05462]
Efna3 (110291641): ephrin-A3 isoform X1 [K05462]
Efna1 (110291707): ephrin-A1 [K05462]
Efna2 (110303946): ephrin-A2 [K05462]
Angpt1 (110310421): angiopoietin-1 isoform X1 [K05465]
Angpt2 (110300338): angiopoietin-2 [K05466]
Angpt4 (110290227): angiopoietin-4 [K05467]
Magi2 (110294002): membrane-associated guanylate kinase, WW and PDZ domain-containing protein 2 isoform X1 [K05629]
Magi1 (110295719): membrane-associated guanylate kinase, WW and PDZ domain-containing protein 1 [K05631]
Lamc1 (110311961): laminin subunit gamma-1 [K05635]
Lamb1 (110306938): laminin subunit beta-1 isoform X1 [K05636]
Lama2 (110302840): laminin subunit alpha-2 isoform X3 [K05637]
Lama1 (110312520): laminin subunit alpha-1 isoform X1 [K05637]
Fn1 (110283623): fibronectin isoform X1 [K05717]
Itgb1 (110299930): integrin beta-1 isoform X2 [K05719]
Ptk2 (110310271): focal adhesion kinase 1 isoform X6 [K05725; EC 2.7.10.2]
Syk (110308005): tyrosine-protein kinase SYK [K05855; EC 2.7.10.2]
Creb1 (110285614): cyclic AMP-responsive element-binding protein 1 isoform X2 [K05870]
Pkn1 (110299709): serine/threonine-protein kinase N1 [K06071; EC 2.7.11.13]
Col1a2 (110296014): collagen alpha-2(I) chain [K06236]
Col1a1 (110304196): collagen alpha-1(I) chain [K06236]
Col4a5 (110286219): collagen alpha-5(IV) chain isoform X2 [K06237]
Col4a6 (110286404): collagen alpha-6(IV) chain isoform X1 [K06237]
Col4a3 (110289599): collagen alpha-3(IV) chain [K06237]
Col4a4 (110295504): collagen alpha-4(IV) chain [K06237]
Col4a1 (110299671): collagen alpha-1(IV) chain [K06237]
Col4a2 (110299672): collagen alpha-2(IV) chain [K06237]
Col6a3 (110293615): collagen alpha-3(VI) chain isoform X5 [K06238]
Col6a6 (110301905): collagen alpha-6(VI) chain isoform X1 [K06238]
110301934: collagen alpha-4(VI) chain [K06238]
Col6a5 (110301979): collagen alpha-5(VI) chain [K06238]
Col6a2 (110302943): collagen alpha-2(VI) chain isoform X1 [K06238]
Col6a1 (110303716): collagen alpha-1(VI) chain [K06238]
Lama3 (110285111): LOW QUALITY PROTEIN: laminin subunit alpha-3 [K06240]
Lama4 (110302955): laminin subunit alpha-4 [K06241]
Lamb2 (110301253): laminin subunit beta-2 [K06243]
Lamb3 (110305044): laminin subunit beta-3 isoform X1 [K06244]
Lamc2 (110300039): laminin subunit gamma-2 [K06246]
Lamc3 (110312505): laminin subunit gamma-3 isoform X2 [K06247]
Chad (110304730): chondroadherin [K06248]
Reln (110295447): reelin isoform X2 [K06249; EC 3.4.21.-]
Spp1 (110294526): osteopontin [K06250]
Vtn (110305821): vitronectin [K06251]
Tnc (110292855): tenascin isoform X1 [K06252]
Tnr (110293177): tenascin-R isoform X1 [K06252]
Tnn (110299313): tenascin-N [K06252]
Tnxb (110312587): LOW QUALITY PROTEIN: tenascin-X [K06252]
Ibsp (110295282): bone sialoprotein 2 isoform X1 [K06253]
Pdpk1 (110312395): 3-phosphoinositide-dependent protein kinase 1 isoform X1 [K06276; EC 2.7.11.1]
Cd19 (110299158): B-lymphocyte antigen CD19 isoform X1 [K06465]
Itga2b (110304761): integrin alpha-IIb [K06476]
Itga1 (110307562): integrin alpha-1 [K06480]
Itga2 (110308074): integrin alpha-2 isoform X2 [K06481]
Itga3 (110304308): integrin alpha-3 [K06482]
Itga4 (110289008): integrin alpha-4 [K06483]
Itga5 (110310456): integrin alpha-5 [K06484]
Itga6 (110285509): integrin alpha-6 isoform X2 [K06485]
Itgav (110311058): integrin alpha-V isoform X1 [K06487]
Itgb3 (110305072): integrin beta-3 [K06493]
Itgb4 (110304271): integrin beta-4 isoform X2 [K06525]
Itga7 (110302898): integrin alpha-7 isoform X1 [K06583]
Itga8 (110289369): integrin alpha-8 [K06584]
Itga9 (110301527): integrin alpha-9 [K06585]
Itga10 (110291521): integrin alpha-10 isoform X1 [K06586]
Itga11 (110301610): integrin alpha-11 [K06587]
Itgb5 (110311493): integrin beta-5 [K06588]
Itgb6 (110289784): integrin beta-6 [K06589]
Itgb7 (110310547): integrin beta-7 [K06590]
Itgb8 (110307232): integrin beta-8 [K06591]
Cdkn1b (110296846): cyclin-dependent kinase inhibitor 1B [K06624]
Cdkn1a (110283679): cyclin-dependent kinase inhibitor 1 [K06625]
Ccne2 (110292124): G1/S-specific cyclin-E2 isoform X1 [K06626]
Ccne1 (110298604): G1/S-specific cyclin-E1 [K06626]
Ywhae (110305021): 14-3-3 protein epsilon [K06630]
Mdm2 (110303712): E3 ubiquitin-protein ligase Mdm2 [K06643; EC 2.3.2.27]
Prkaa2 (110292593): 5'-AMP-activated protein kinase catalytic subunit alpha-2 isoform X1 [K07198; EC 2.7.11.31]
Prkaa1 (110310318): 5'-AMP-activated protein kinase catalytic subunit alpha-1 isoform X1 [K07198; EC 2.7.11.31]
Mtor (110292680): serine/threonine-protein kinase mTOR [K07203; EC 2.7.11.1]
Rptor (110304213): regulatory-associated protein of mTOR [K07204]
Eif4ebp1 (110300284): eukaryotic translation initiation factor 4E-binding protein 1 [K07205]
110305658: eukaryotic translation initiation factor 4E binding protein 1 [K07205]
Tsc1 (110312162): hamartin isoform X2 [K07206]
Tsc2 (110284338): tuberin isoform X1 [K07207]
Rheb (110294321): GTP-binding protein Rheb [K07208]
Ikbkb (110300158): inhibitor of nuclear factor kappa-B kinase subunit beta [K07209; EC 2.7.11.10]
Ikbkg (110287188): NF-kappa-B essential modulator isoform X4 [K07210]
Stk11 (110303223): serine/threonine-protein kinase STK11 isoform X1 [K07298; EC 2.7.11.1]
Gnb3 (110295995): guanine nucleotide-binding protein G(I)/G(S)/G(T) subunit beta-3 [K07825]
Gng2 (110309306): guanine nucleotide-binding protein G(I)/G(S)/G(O) subunit gamma-2 [K07826]
Kras (110296194): GTPase KRas isoform X1 [K07827]
Nras (110290873): GTPase NRas [K07828]
Col9a1 (110290697): collagen alpha-1(IX) chain isoform X1 [K08131]
Col9a2 (110292982): collagen alpha-2(IX) chain isoform X1 [K08131]
Col9a3 (110307773): collagen alpha-3(IX) chain [K08131]
Mlst8 (110312417): target of rapamycin complex subunit LST8 [K08266]
Ddit4 (110303598): DNA damage-inducible transcript 4 protein [K08270]
Lpar5 (110297038): lysophosphatidic acid receptor 5 [K08390]
Rxra (110308122): retinoic acid receptor RXR-alpha isoform X1 [K08524]
Tgfa (110295684): protransforming growth factor alpha [K08774]
Creb5 (110296203): cyclic AMP-responsive element-binding protein 5 isoform X1 [K09047]
Creb3l1 (110289497): cyclic AMP-responsive element-binding protein 3-like protein 1 isoform X2 [K09048]
Creb3l4 (110291408): cyclic AMP-responsive element-binding protein 3-like protein 4 [K09048]
Creb3 (110292754): cyclic AMP-responsive element-binding protein 3 [K09048]
Creb3l2 (110296066): cyclic AMP-responsive element-binding protein 3-like protein 2 isoform X1 [K09048]
Creb3l3 (110303337): cyclic AMP-responsive element-binding protein 3-like protein 3 [K09048]
Atf6b (110312537): cyclic AMP-dependent transcription factor ATF-6 beta [K09049]
Foxo3 (110302833): forkhead box protein O3 [K09408]
Myb (110302977): transcriptional activator Myb isoform X1 [K09420]
Hsp90b1 (110302810): endoplasmin [K09487]
Cdc37 (110301340): cell division cycle protein 37 [K09554]
Areg (110295417): amphiregulin [K09782]
Ereg (110295414): proepiregulin [K09784]
Ccnd2 (110296334): G1/S-specific cyclin-D2 [K10151]
Ccnd3 (110312516): G1/S-specific cyclin-D3 [K10152]
Tlr2 (110291353): toll-like receptor 2 [K10159]
Tlr4 (110293229): toll-like receptor 4 [K10160]
Tcl1a (110307525): T-cell leukemia/lymphoma 1A [K10167]
Brca1 (110304614): breast cancer type 1 susceptibility protein [K10605; EC 2.3.2.27]
Jak1 (110292243): tyrosine-protein kinase JAK1 [K11217; EC 2.7.10.2]
Jak3 (110299617): tyrosine-protein kinase JAK3 [K11218; EC 2.7.10.2]
110301022: serine/threonine-protein phosphatase 2A regulatory subunit B'' subunit delta isoform X1 [K11583]
Ppp2r3a (110301481): serine/threonine-protein phosphatase 2A regulatory subunit B'' subunit alpha isoform X1 [K11583]
Ppp2r3c (110306734): serine/threonine-protein phosphatase 2A regulatory subunit B'' subunit gamma isoform X1 [K11583]
Ppp2r5b (110285304): serine/threonine-protein phosphatase 2A 56 kDa regulatory subunit beta isoform [K11584]
Ppp2r5e (110306410): serine/threonine-protein phosphatase 2A 56 kDa regulatory subunit epsilon isoform isoform X1 [K11584]
Ppp2r5c (110307242): serine/threonine-protein phosphatase 2A 56 kDa regulatory subunit gamma isoform isoform X1 [K11584]
Ppp2r5a (110311383): serine/threonine-protein phosphatase 2A 56 kDa regulatory subunit alpha isoform isoform X1 [K11584]
Ppp2r5d (110312569): serine/threonine-protein phosphatase 2A 56 kDa regulatory subunit delta isoform isoform X1 [K11584]
Pik3ap1 (110285716): phosphoinositide 3-kinase adapter protein 1 [K12230]
Ntf4 (110299428): neurotrophin-4 [K12457]
Nos3 (110293897): nitric oxide synthase, endothelial isoform X1 [K13242; EC 1.14.13.39]
Sgk1 (110302862): serine/threonine-protein kinase Sgk1 isoform X1 [K13302; EC 2.7.11.1]
Sgk2 (110284250): serine/threonine-protein kinase Sgk2 isoform X1 [K13303; EC 2.7.11.1]
Sgk3 (110292472): serine/threonine-protein kinase Sgk3 [K13304; EC 2.7.11.1]
Igf2 (110298427): insulin-like growth factor II isoform X1 [K13769]
Irs1 (110292727): insulin receptor substrate 1 [K16172]
Ywhaq (110306902): 14-3-3 protein theta [K16197]
Ywhaz (110310210): 14-3-3 protein zeta/delta [K16197]
Ywhab (110312563): 14-3-3 protein beta/alpha [K16197]
110288882: 14-3-3 protein eta [K16198]
Ywhah (110294181): 14-3-3 protein eta [K16198]
Ywhag (110294960): 14-3-3 protein gamma [K16198]
Rbl2 (110300201): retinoblastoma-like protein 2 [K16332]
Crtc2 (110291453): CREB-regulated transcription coactivator 2 isoform X1 [K16333]
Them4 (110291876): acyl-coenzyme A thioesterase THEM4 [K16339; EC 3.1.2.2]
Phlpp1 (110293215): PH domain leucine-rich repeat-containing protein phosphatase 1 [K16340; EC 3.1.3.16]
Phlpp2 (110300030): PH domain leucine-rich repeat-containing protein phosphatase 2 isoform X1 [K16340; EC 3.1.3.16]
Bcl2l11 (110289380): Bcl-2-like protein 11 [K16341]
115032758: protein TCL1B1 [K16836]
Mtcp1 (110286865): mature T-cell proliferation-1 type B1 [K16837]
Thbs1 (110310932): thrombospondin-1 isoform X2 [K16857]
Vegfb (110285510): vascular endothelial growth factor B isoform X1 [K16858]
Pgf (110307029): placenta growth factor [K16859]
Pdgfb (110310626): platelet-derived growth factor subunit B isoform X1 [K17386]
Fgf1 (110284837): fibroblast growth factor 1 isoform X1 [K18496]
Fgf2 (110291557): fibroblast growth factor 2 [K18497]
Col2a1 (110310133): collagen alpha-1(II) chain isoform X1 [K19719]
Pik3cg (110306848): phosphatidylinositol 4,5-bisphosphate 3-kinase catalytic subunit gamma isoform [K21289; EC 2.7.1.153]
Pik3r6 (110304507): phosphoinositide 3-kinase regulatory subunit 6 isoform X1 [K21290]
Pik3r5 (110305901): phosphoinositide 3-kinase regulatory subunit 5 [K21290]
Fgf23 (110297028): fibroblast growth factor 23 [K22428]
Fgf21 (110299358): fibroblast growth factor 21 [K22429]
Fgf19 (110299450): fibroblast growth factor 19 [K22603]
Pkn2 (110290916): serine/threonine-protein kinase N2 isoform X1 [K23691; EC 2.7.11.13]
Pkn3 (110290259): serine/threonine-protein kinase N3 isoform X1 [K23692; EC 2.7.11.13]
Nrtn (110284230): neurturin [K25414]
Artn (110293284): artemin isoform X1 [K25415]
Pspn (110283764): persephin [K25416]
